Organism: Baryphthengus martii. Proteins placed by automatic annotation (unreviewed entries).

Member: diphthine--ammonia ligase (EC 6.3.1.14). Genes: Dph6 (BARMAR_R04165, A0A7K9E0W1)
  diphthine-[translation elongation factor 2] + NH4(+) + ATP = diphthamide-[translation elongation factor 2] + AMP + diphosphate + H(+) [RHEA:19753]
Member: 2-(3-amino-3-carboxypropyl)histidine synthase (EC 2.5.1.108). Genes: Dph1 (BARMAR_R06397, A0A7K9E703)
  L-histidyl-[translation elongation factor 2] + S-adenosyl-L-methionine = 2-[(3S)-amino-3-carboxypropyl]-L-histidyl-[translation elongation factor 2] + S-methyl-5'-thioadenosine + H(+) [RHEA:36783]
Member: diphthine methyl ester synthase (EC 2.1.1.314). Genes: Dph5 (BARMAR_R06776, A0A7K9EU49)
  2-[(3S)-amino-3-carboxypropyl]-L-histidyl-[translation elongation factor 2] + 4 S-adenosyl-L-methionine = diphthine methyl ester-[translation elongation factor 2] + 4 S-adenosyl-L-homocysteine + 3 H(+) [RHEA:42652]
Other members. Genes: Dph2 (BARMAR_R10227, A0A7K9EA17)

Pathway: peptidyl-diphthamide biosynthesis (protein modification) in Baryphthengus martii.
